Organism: Oxalicibacterium faecigallinarum. Proteins placed by automatic annotation (unreviewed entries).

Other members. Genes: GCM10008066_26650 (A0A8J3AT41)

Pathway: trehalose biosynthesis (glycan biosynthesis) in Oxalicibacterium faecigallinarum.
